Organism: Gordonia alkanivorans CGMCC 6845. Proteins placed by automatic annotation (unreviewed entries).

Sub-pathway: 2-hydroxy-3-oxobutyl phosphate from D-ribulose 5-phosphate
Step 1 of 1: 3,4-dihydroxy-2-butanone-4-phosphate synthase (EC 4.1.99.12); GTP cyclohydrolase II (EC 3.5.4.25). Genes: ribBA (V525_13090, W9DAI8), ribBA (V525_01030, W9DJG0), ribA (V525_04655, W9DL88)
  D-ribulose 5-phosphate = (2S)-2-hydroxy-3-oxobutyl phosphate + formate + H(+) [RHEA:18457]
  GTP + 4 H2O = 2,5-diamino-6-hydroxy-4-(5-phosphoribosylamino)-pyrimidine + formate + 2 phosphate + 3 H(+) [RHEA:23704]

Sub-pathway: 5-amino-6-(D-ribitylamino)uracil from GTP
Step 2 of 4: diaminohydroxyphosphoribosylaminopyrimidine deaminase (EC 3.5.4.26); 5-amino-6-(5-phosphoribosylamino)uracil reductase (EC 1.1.1.193). Genes: V525_13080 (W9DIN9)
  2,5-diamino-6-hydroxy-4-(5-phosphoribosylamino)-pyrimidine + H2O + H(+) = 5-amino-6-(5-phospho-D-ribosylamino)uracil + NH4(+) [RHEA:21868]
  5-amino-6-(5-phospho-D-ribitylamino)uracil + NADP(+) = 5-amino-6-(5-phospho-D-ribosylamino)uracil + NADPH + H(+) [RHEA:17845]

Sub-pathway: riboflavin from 2-hydroxy-3-oxobutyl phosphate and 5-amino-6-(D-ribitylamino)uracil
Step 1 of 2: 6,7-dimethyl-8-ribityllumazine synthase (EC 2.5.1.78). Genes: ribH (V525_13095, W9DDD2)
  (2S)-2-hydroxy-3-oxobutyl phosphate + 5-amino-6-(D-ribitylamino)uracil = 6,7-dimethyl-8-(1-D-ribityl)lumazine + phosphate + 2 H2O + H(+) [RHEA:26152]

Not placed at a step:
Other members. Genes: V525_18310 (W9DGQ0)

Pathway: riboflavin biosynthesis (cofactor biosynthesis) in Gordonia alkanivorans CGMCC 6845.
